# Citrate cycle (TCA cycle) - Enterobacter chengduensis
KEGG pathway echg00020
Organism: Enterobacter chengduensis (Prokaryotes > Bacteria > Enterobacteria > Enterobacter)
The steps and any description are KEGG's general ones. This genome's genes are matched to them by orthology.
Class: Metabolism > Carbohydrate metabolism

[Citrate cycle (TCA cycle, Krebs cycle) (module M00009, complete in this genome)]
1. Acetyl-CoA + Oxaloacetate <=> Citrate. Citrate + CoA <=> Acetyl-CoA + H2O + Oxaloacetate (R00351, EC 2.3.3.1). Catalysed by citrate synthase: FY206_07655.
2. Citrate <=> Isocitrate. Citrate <=> cis-Aconitate + H2O (R01325, EC 4.2.1.3). Catalysed by aconitate hydratase 2 / 2-methylisocitrate dehydratase: acnB (FY206_04450); aconitate hydratase A / 2-methylisocitrate dehydratase: acnA (FY206_13645). Then: Isocitrate <=> cis-Aconitate + H2O (R01900, EC 4.2.1.3). Catalysed by aconitate hydratase 2 / 2-methylisocitrate dehydratase: acnB; aconitate hydratase A / 2-methylisocitrate dehydratase: acnA. Alternatively: Citrate <=> Isocitrate (R01324, EC 4.2.1.3). Catalysed by aconitate hydratase 2 / 2-methylisocitrate dehydratase: acnB; aconitate hydratase A / 2-methylisocitrate dehydratase: acnA.
3. Isocitrate => 2-Oxoglutarate. Isocitrate + NADP+ <=> Oxalosuccinate + NADPH + H+ (R01899, EC 1.1.1.42). Catalysed by isocitrate dehydrogenase: FY206_10195. Then: Oxalosuccinate <=> 2-Oxoglutarate + CO2 (R00268, EC 1.1.1.42). Catalysed by isocitrate dehydrogenase: FY206_10195. Alternatively: Isocitrate + NADP+ <=> 2-Oxoglutarate + CO2 + NADPH + H+ (R00267, EC 1.1.1.42). Catalysed by isocitrate dehydrogenase: FY206_10195.
4. 2-Oxoglutarate + Enzyme N6-(lipoyl)lysine => [Dihydrolipoyllysine-residue succinyltransferase] S-succinyldihydrolipoyllysine. 2-Oxoglutarate + Thiamin diphosphate <=> 3-Carboxy-1-hydroxypropyl-ThPP + CO2 (R00621, EC 1.2.4.2). Catalysed by 2-oxoglutarate dehydrogenase E1 component: sucA (FY206_07680). Then: 3-Carboxy-1-hydroxypropyl-ThPP + Enzyme N6-(lipoyl)lysine <=> [Dihydrolipoyllysine-residue succinyltransferase] S-succinyldihydrolipoyllysine + Thiamin diphosphate (R03316, EC 1.2.4.2). Catalysed by 2-oxoglutarate dehydrogenase E1 component: sucA. Alternatively: 2-Oxoglutarate + Enzyme N6-(lipoyl)lysine <=> [Dihydrolipoyllysine-residue succinyltransferase] S-succinyldihydrolipoyllysine + CO2 (R01700, EC 1.2.4.2). Catalysed by 2-oxoglutarate dehydrogenase E1 component: sucA.
5. [Dihydrolipoyllysine-residue succinyltransferase] S-succinyldihydrolipoyllysine <=> Succinyl-CoA + Enzyme N6-(dihydrolipoyl)lysine. Succinyl-CoA + Enzyme N6-(dihydrolipoyl)lysine <=> CoA + [Dihydrolipoyllysine-residue succinyltransferase] S-succinyldihydrolipoyllysine (R02570, EC 2.3.1.61). Catalysed by 2-oxoglutarate dehydrogenase E2 component (dihydrolipoamide succinyltransferase): odhB (FY206_07685).
6. Enzyme N6-(dihydrolipoyl)lysine <=> Enzyme N6-(lipoyl)lysine. Enzyme N6-(dihydrolipoyl)lysine + NAD+ <=> Enzyme N6-(lipoyl)lysine + NADH + H+ (R07618, EC 1.8.1.4). Catalysed by dihydrolipoyl dehydrogenase: lpdA (FY206_04430).
7. Succinyl-CoA <=> Succinate. ATP + Succinate + CoA <=> ADP + Orthophosphate + Succinyl-CoA (R00405, EC 6.2.1.5). Catalysed by succinyl-CoA synthetase alpha subunit: sucD (FY206_07695); succinyl-CoA synthetase beta subunit: sucC (FY206_07690).
8. Succinate <=> Fumarate. Quinone + Succinate <=> Hydroquinone + Fumarate (R02164, EC 1.3.5.1). Catalysed by succinate dehydrogenase flavoprotein subunit: sdhA (FY206_07670); succinate dehydrogenase iron-sulfur subunit: FY206_07675; succinate dehydrogenase cytochrome b subunit: sdhC (FY206_07660); succinate dehydrogenase membrane anchor subunit: sdhD (FY206_07665); succinate dehydrogenase flavoprotein subunit: frdA (FY206_02520); succinate dehydrogenase iron-sulfur subunit: FY206_02515; succinate dehydrogenase subunit C: frdC (FY206_02510); succinate dehydrogenase subunit D: frdD (FY206_02505).
9. Fumarate <=> (S)-Malate. (S)-Malate <=> Fumarate + H2O (R01082, EC 4.2.1.2). Catalysed by fumarate hydratase D: fumD (FY206_10845); fumarate hydratase, class I: FY206_11215, FY206_15780; fumarate hydratase, class II: fumC (FY206_11220).
10. (S)-Malate => Oxaloacetate. (S)-Malate + NAD+ <=> Oxaloacetate + NADH + H+ (R00342, EC 1.1.1.37). Catalysed by malate dehydrogenase: mdh (FY206_22045). Alternatively: (S)-Malate + Quinone <=> Oxaloacetate + Hydroquinone (R00361, EC 1.1.5.4). Catalysed by malate dehydrogenase (quinone): mqo (FY206_16925).

[Pyruvate oxidation, pyruvate => acetyl-CoA (module M00307, complete in this genome)]
1. Pyruvate + Thiamin diphosphate => 2-(alpha-Hydroxyethyl)thiamine diphosphate. Pyruvate + Thiamin diphosphate <=> 2-(alpha-Hydroxyethyl)thiamine diphosphate + CO2 (R00014, EC 1.2.4.1). Catalysed by pyruvate dehydrogenase E1 component: aceE (FY206_04420).
2. 2-(alpha-Hydroxyethyl)thiamine diphosphate + Enzyme N6-(lipoyl)lysine <=> [Dihydrolipoyllysine-residue acetyltransferase] S-acetyldihydrolipoyllysine + Thiamin diphosphate (R03270, EC 1.2.4.1). Catalysed by pyruvate dehydrogenase E1 component: aceE.
3. [Dihydrolipoyllysine-residue acetyltransferase] S-acetyldihydrolipoyllysine <=> Acetyl-CoA + Enzyme N6-(dihydrolipoyl)lysine. Acetyl-CoA + Enzyme N6-(dihydrolipoyl)lysine <=> CoA + [Dihydrolipoyllysine-residue acetyltransferase] S-acetyldihydrolipoyllysine (R02569, EC 2.3.1.12). Catalysed by pyruvate dehydrogenase E2 component (dihydrolipoyllysine-residue acetyltransferase): aceF (FY206_04425).
- Alternative to steps 1-3: Pyruvate => Acetyl-CoA. Pyruvate + CoA + NAD+ <=> Acetyl-CoA + CO2 + NADH + H+ (R00209, EC 1.2.1.104). Catalysed by pyruvate dehydrogenase E1 component: aceE; dihydrolipoyl dehydrogenase: lpdA; pyruvate dehydrogenase E2 component (dihydrolipoyllysine-residue acetyltransferase): aceF. Alternatively: 2 Reduced ferredoxin + Acetyl-CoA + CO2 + 2 H+ <=> 2 Oxidized ferredoxin + Pyruvate + CoA (R01196, EC 1.2.7.1). Catalysed by pyruvate-ferredoxin/flavodoxin oxidoreductase: nifJ (FY206_13295). Alternatively: Pyruvate + CoA + Oxidized flavodoxin <=> Acetyl-CoA + CO2 + Reduced flavodoxin (R10866, EC 1.2.8.1). Catalysed by pyruvate-ferredoxin/flavodoxin oxidoreductase: nifJ.
4. Enzyme N6-(dihydrolipoyl)lysine <=> Enzyme N6-(lipoyl)lysine. Reaction R07618 (lpdA), as in step 6 of module M00009.

[Further reactions]
- Oxaloacetate => Phosphoenolpyruvate. ATP + Oxaloacetate <=> ADP + Phosphoenolpyruvate + CO2 (R00341, EC 4.1.1.49). Catalysed by phosphoenolpyruvate carboxykinase (ATP): pckA (FY206_22795).

[Modules complete in this genome]
- Citrate cycle, first carbon oxidation, oxaloacetate => 2-oxoglutarate (M00010)
- Citrate cycle, second carbon oxidation, 2-oxoglutarate => oxaloacetate (M00011)
- Gluconeogenesis, oxaloacetate => fructose-6P (M00003)
- Citrate cycle (TCA cycle, Krebs cycle) (M00009)
- Pyruvate oxidation, pyruvate => acetyl-CoA (M00307)
